Organism: Nocardioides humilatus. Proteins placed by automatic annotation (unreviewed entries).

Other members. Genes: F0U44_17055 (A0A5B1L8J2)

Pathway: L-ascorbate biosynthesis (cofactor biosynthesis) in Nocardioides humilatus.
